Organism: Zea mays
Source: MapMan bin assignment (MapMan store resource 537)

Genes assigned to this bin (2):
- LOC100382393 (uncharacterized LOC100382393)
- LOC100281981 (uncharacterized LOC100281981)

MapMan bin: RNA processing > pre-RNA splicing > U2-type-intron-specific major spliceosome > U2 small nuclear ribonucleoprotein particle (snRNP) > splicing factor 3B complex > component SF3B6/SAP14a
Identifier: 16.1.1.2.4.6
Parent bin: RNA processing > pre-RNA splicing > U2-type-intron-specific major spliceosome > U2 small nuclear ribonucleoprotein particle (snRNP) > splicing factor 3B complex
